One subsystem of EMBL GEMs Lysobacter spongiicola DSM 21749, a genome-scale metabolic model of Lysobacter spongiicola DSM 21749: 6 reactions and 3 genes.
The model file names no subsystems; reactions are grouped by the subsystem or pathway that their identifiers have in BiGG, VMH, KEGG or MetaCyc, so a group may be only a fragment of its pathway.

1. Acetyl CoA C acyltransferase  decanoyl CoA, EC 2.3.1.16
   Acetyl-CoA + Decanoyl CoA <=> 3-Oxododecanoyl-CoA + CoA  (cytosol)
   Genes: WP_078756839.1

2. Acetyl CoA C acyltransferase  dodecanoyl CoA
   Acetyl-CoA + Dodecanoyl CoA n C120CoA <=> 3-Oxotetradecanoyl-CoA + CoA  (cytosol)
   Genes: WP_078756839.1

3. Acyl CoA dehydrogenase  2 methylbutnoyl CoA, EC 1.3.99.2
   O2 + 2 2-Methylbutanoyl-CoA => 2 H2O + 2 Trans-2-Methylbut-2-enoyl-CoA  (cytosol)
   Genes: WP_078757012.1

4. Acyl CoA dehydrogenase  decanoyl CoA, EC 1.1.1, 1.3.99.3
   NAD+ + Decanoyl CoA <=> Trans-Dec-2-enoyl-CoA + H+ + NADH  (cytosol)
   Genes: WP_078757012.1

5. Acyl CoA dehydrogenase  dodecanoyl CoA
   NAD+ + Dodecanoyl CoA n C120CoA <=> H+ + NADH + Trans Dodec 2 enoyl CoA  (cytosol)
   Genes: WP_078757012.1

6. 3 hydroxyacyl CoA dehydrogenase
   NAD+ + 3-Hydroxy-2-methylpropanoate => H+ + NADH + S Methylmalonate semialdehyde  (cytosol)
   Genes: WP_078757418.1

Genes: WP_078756839.1, WP_078757012.1, WP_078757418.1

Subsystem: Lipids